UMP biosynthesis via salvage pathway in Paxillus involutus ATCC 200175

Class: Pyrimidine metabolism. Proteins placed by automatic annotation (unreviewed entries).

Other members. Genes: PAXINDRAFT_171470 (A0A0C9STB0)
